MapMan bin: Protein homeostasis > proteolysis > metallopeptidase activities > FtsH endopeptidase activities > FtsH plastidial protease complexes > component FtsH7/9
Species: Hordeum vulgare
Database: MapMan bin assignment (PLAZA 5.0)
Identifier: 19.4.5.8.2.2
Parent bin: Protein homeostasis > proteolysis > metallopeptidase activities > FtsH endopeptidase activities > FtsH plastidial protease complexes

Genes assigned to this bin (1):
- Horvu_MOREX_6H01G364200
